A KEGG organism pathway
Organism: Companilactobacillus heilongjiangensis (Prokaryotes > Bacteria > Bacilli > Companilactobacillus)
Derived from the reference map by orthology, which does not show that the pathway is active here.

Reactions
- Pyruvate => (S)-2-Acetolactate. (S)-2-Acetolactate + CO2 <=> 2 Pyruvate (R00226, EC 2.2.1.6). Catalysed by acetolactate synthase I/II/III large subunit: JP39_09485.
- (S)-2-Acetolactate => (R)-Acetoin. (S)-2-Acetolactate <=> (R)-Acetoin + CO2 (R02948, EC 4.1.1.5). Catalysed by acetolactate decarboxylase: JP39_09490.

Name of this pathway: C5-Branched dibasic acid metabolism - Companilactobacillus heilongjiangensis
KEGG pathway lhi00660
Class: Metabolism > Carbohydrate metabolism
